Nitrate reduction (assimilation) in Alternaria alternata

Class: Nitrogen metabolism. Proteins placed by automatic annotation (unreviewed entries).

Member: nitrite reductase [NAD(P)H] (EC 1.7.1.4); nitrite reductase (NADH) (EC 1.7.1.15). Genes: CC77DRAFT_937904 (A0A177DHF3)
  NH4(+) + 3 NAD(+) + 2 H2O = nitrite + 3 NADH + 5 H(+) [RHEA:24628]
  NH4(+) + 3 NADP(+) + 2 H2O = nitrite + 3 NADPH + 5 H(+) [RHEA:24632]
